Organism: Pseudonocardia sulfidoxydans NBRC 16205. Proteins placed by automatic annotation (unreviewed entries).

Member: enoyl-[acyl-carrier-protein] reductase (NADH) (EC 1.3.1.9). Genes: PSU4_59130 (A0A511DQ91)
  a 2,3-saturated acyl-[ACP] + NAD(+) = a (2E)-enoyl-[ACP] + NADH + H(+) [RHEA:10240]

Pathway: mycolic acid biosynthesis (lipid metabolism) in Pseudonocardia sulfidoxydans NBRC 16205.
